MapMan bin: Protein modification > phosphorylation > TKL protein kinase superfamily > receptor-like protein kinase (RLCK-XII)
Species: Vaccinium macrocarpon
Database: MapMan bin assignment (PLAZA 5.0)
Identifier: 18.4.1.42
Parent bin: Protein modification > phosphorylation > TKL protein kinase superfamily

Genes assigned to this bin (12):
vmacro03013 vmacro23341 vmacro20207 vmacro13953 vmacro08616 vmacro21103 vmacro11327 vmacro13292 vmacro17284 vmacro02317 vmacro21826 vmacro04399
